# Biosynthesis of siderophore group nonribosomal peptides - Propionibacterium acidifaciens
KEGG pathway pacd01053
Organism: Propionibacterium acidifaciens (Prokaryotes > Bacteria > Actinomycetota > Propionibacterium)
Projected from a reference pathway through KEGG orthologs, so not all of it need apply to this organism.
Class: Metabolism > Metabolism of terpenoids and polyketides

## Reactions
  Chorismate <=> Isochorismate (R01717, EC 5.4.4.2). Catalysed by isochorismate synthase: EGX94_02970; menaquinone-specific isochorismate synthase: EGX94_09190, EGX94_10875.
  2,3-Dihydroxybenzoate => Enterochelin. 6 ATP + 3 2,3-Dihydroxybenzoate + 3 L-Serine <=> Enterochelin + 6 AMP + 6 Diphosphate (R07644, EC 6.3.2.14). Catalysed by 2,3-dihydroxybenzoate---[aryl-carrier protein] ligase: entE (EGX94_04335).

## Other genes on the map
  EGX94_02945: non-ribosomal peptide synthetase [K12240; EC 6.2.1.69]
  EGX94_02950: thiazolinyl imide reductase [K12241]
  EGX94_08745: hypothetical protein [K12241]
  EGX94_02935: adenylate synthase [K04783; EC 6.3.2.-]
  EGX94_02930: non-ribosomal peptide synthetase [K04784]
